# Flavonoid biosynthesis - Cornus florida (flowering dogwood)
KEGG pathway cflo00941
Organism: Cornus florida (flowering dogwood) (Eukaryotes > Plants > Eudicots > Dogwood family)
Projected from a reference pathway through KEGG orthologs, so not all of it need apply to this organism.
Only part of this genome's gene assignments is listed here.
Class: Metabolism > Biosynthesis of other secondary metabolites

Reactions
  Naringenin => Dihydrokaempferol. Naringenin + 2-Oxoglutarate + Oxygen <=> Dihydrokaempferol + Succinate + CO2 (R02444, EC 1.14.11.9). Catalysed by naringenin 3-dioxygenase: 132266597.
  Naringenin => Eriodictyol. Naringenin + [Reduced NADPH---hemoprotein reductase] + Oxygen <=> Eriodictyol + [Oxidized NADPH---hemoprotein reductase] + H2O (R02442, EC 1.14.14.82). Catalysed by flavonoid 3'-monooxygenase: 132280929.
  Eriodictyol => Taxifolin. Eriodictyol + 2-Oxoglutarate + Oxygen <=> Taxifolin + Succinate + CO2 (R03640, EC 1.14.11.9). Catalysed by naringenin 3-dioxygenase: 132266597.
  Leucodelphinidin => (+)-Gallocatechin. Leucodelphinidin + NADPH + H+ <=> (+)-Gallocatechin + NADP+ + H2O (R06533, EC 1.17.1.3). Catalysed by leucoanthocyanidin reductase: 132302663.
  Leucocyanidin => (+)-Catechin. Leucocyanidin + NADPH + H+ <=> (+)-Catechin + NADP+ + H2O (R06532, EC 1.17.1.3). Catalysed by leucoanthocyanidin reductase: 132302663.
  Pentahydroxyflavanone => Dihydromyricetin. Pentahydroxyflavanone + 2-Oxoglutarate + Oxygen <=> Dihydromyricetin + Succinate + CO2 (R05039, EC 1.14.11.9). Catalysed by naringenin 3-dioxygenase: 132266597.
  Apigenin => Luteolin. Apigenin + [Reduced NADPH---hemoprotein reductase] + Oxygen <=> Luteolin + [Oxidized NADPH---hemoprotein reductase] + H2O (R06537, EC 1.14.14.82). Catalysed by flavonoid 3'-monooxygenase: 132280929.
  Dihydrokaempferol => Taxifolin. Dihydrokaempferol + [Reduced NADPH---hemoprotein reductase] + Oxygen <=> Taxifolin + [Oxidized NADPH---hemoprotein reductase] + H2O (R03124, EC 1.14.14.82). Catalysed by flavonoid 3'-monooxygenase: 132280929.
  Kaempferol => Quercetin. Kaempferol + [Reduced NADPH---hemoprotein reductase] + Oxygen <=> Quercetin + [Oxidized NADPH---hemoprotein reductase] + H2O (R06538, EC 1.14.14.82). Catalysed by flavonoid 3'-monooxygenase: 132280929.
  cis-3,4-Leucopelargonidin => Afzelechin. cis-3,4-Leucopelargonidin + NADPH + H+ <=> Afzelechin + NADP+ + H2O (R06615, EC 1.17.1.3). Catalysed by leucoanthocyanidin reductase: 132302663.
  Caffeoyl-CoA => Feruloyl-CoA. S-Adenosyl-L-methionine + Caffeoyl-CoA <=> S-Adenosyl-L-homocysteine + Feruloyl-CoA (R01942, EC 2.1.1.104). Catalysed by caffeoyl-CoA O-methyltransferase: 132294097.
  Butin => Fustin. Butin + 2-Oxoglutarate + Oxygen <=> Fustin + Succinate + CO2 (R07997, EC 1.14.11.9). Catalysed by naringenin 3-dioxygenase: 132266597.
  Liquiritigenin => Garbanzol. Liquiritigenin + 2-Oxoglutarate + Oxygen <=> Garbanzol + Succinate + CO2 (R07996, EC 1.14.11.9). Catalysed by naringenin 3-dioxygenase: 132266597.
  Garbanzol => Fustin. Garbanzol + [Reduced NADPH---hemoprotein reductase] + Oxygen <=> Fustin + [Oxidized NADPH---hemoprotein reductase] + H2O (R08032, EC 1.14.14.82). Catalysed by flavonoid 3'-monooxygenase: 132280929.
  Liquiritigenin => Butin. Liquiritigenin + [Reduced NADPH---hemoprotein reductase] + Oxygen <=> Butin + [Oxidized NADPH---hemoprotein reductase] + H2O (R08002, EC 1.14.14.82). Catalysed by flavonoid 3'-monooxygenase: 132280929.
  Pinocembrin => Pinobanksin. Pinocembrin + 2-Oxoglutarate + Oxygen <=> Pinobanksin + Succinate + CO2 (R07993, EC 1.14.11.9). Catalysed by naringenin 3-dioxygenase: 132266597.
